Protoheme biosynthesis in Desulfurobacterium indicum

Class: Porphyrin-containing compound metabolism. Proteins placed by automatic annotation (unreviewed entries).

Sub-pathway: protoheme from protoporphyrin-IX
Step 1 of 1: protoporphyrin ferrochelatase (EC 4.98.1.1); coproporphyrin ferrochelatase (EC 4.99.1.9). Genes: hemH (BLW93_00205, A0A1R1MNF5)
  heme b + 2 H(+) = protoporphyrin IX + Fe(2+) [RHEA:22584]
  Fe-coproporphyrin III + 2 H(+) = coproporphyrin III + Fe(2+) [RHEA:49572]

Not placed at a step:
Member: coproporphyrinogen III oxidase (coproporphyrin-forming) (EC 1.3.3.15). Genes: BLW93_00200 (A0A1R1MNT0)
  coproporphyrinogen III + 3 O2 = coproporphyrin III + 3 H2O2 [RHEA:43436]
